Amino acid metabolism > biosynthesis > aspartate family > aspartate-derived amino acids > methionine > salvage pathway > methylthioadenosine nucleosidase (MTN)
Amborella trichopoda, MapMan bin assignment (PLAZA 5.0)

Identifier: 4.1.2.2.6.4.1
Parent bin: Amino acid metabolism > biosynthesis > aspartate family > aspartate-derived amino acids > methionine > salvage pathway

Genes assigned to this bin (2):
- ATR0095G001
- ATR0089G001
